Urea degradation in Cryptococcus neoformans

Class: Nitrogen metabolism. Proteins placed by automatic annotation (unreviewed entries).

Other members. Genes: Q2Q4T5
